Pyridoxal 5'-phosphate salvage in Acidithiobacillus ferrooxidans ATCC 23270

Class: Cofactor metabolism. Proteins placed by automatic annotation (unreviewed entries).

Sub-pathway: pyridoxal 5'-phosphate from pyridoxine 5'-phosphate
Step 1 of 1: pyridoxal 5'-phosphate synthase (EC 1.4.3.5). Genes: pdxH (AFE_0628, B7J5S5)
  pyridoxine 5'-phosphate + O2 = pyridoxal 5'-phosphate + H2O2 [RHEA:15149]
  pyridoxamine 5'-phosphate + O2 + H2O = pyridoxal 5'-phosphate + H2O2 + NH4(+) [RHEA:15817]
